# Amino acid metabolism > biosynthesis > pyruvate family

Organism: Asparagus officinalis
Source: MapMan bin assignment (PLAZA 5.0)

Amino acid metabolism > biosynthesis > pyruvate family > alanine (1):
evm.TU.AsparagusV1_03.1396.V1.1

Amino acid metabolism > biosynthesis > pyruvate family > pyruvate-derived amino acids (12):
- evm.TU.AsparagusV1_02.1021.V1.1
- evm.TU.AsparagusV1_02.1172.V1.1
- evm.TU.AsparagusV1_03.2408.V1.1
- evm.TU.AsparagusV1_05.1868.V1.1
- evm.TU.AsparagusV1_05.2763.V1.1
- evm.TU.AsparagusV1_06.1269.V1.1
- evm.TU.AsparagusV1_07.2110.V1.1
- evm.TU.AsparagusV1_08.1819.V1.1
- evm.TU.AsparagusV1_08.1867.V1.1
- evm.TU.AsparagusV1_08.2.V1.1
- evm.TU.AsparagusV1_09.518.V1.1
- evm.TU.AsparagusV1_Unassigned.879.V1.1

Identifier: 4.1.3
Parent bin: Amino acid metabolism > biosynthesis
Child terms with annotated genes: Amino acid metabolism > biosynthesis > pyruvate family > alanine (1); Amino acid metabolism > biosynthesis > pyruvate family > pyruvate-derived amino acids (12)
